GMP biosynthesis via salvage pathway in Pasteurella testudinis DSM 23072

Class: Purine metabolism. Proteins placed by automatic annotation (unreviewed entries).

Sub-pathway: GMP from guanine
Step 1 of 1: hypoxanthine phosphoribosyltransferase (EC 2.4.2.8); xanthine phosphoribosyltransferase (EC 2.4.2.22). Genes: gpt (SAMN05660772_00631, A0A1W1URX8)
  GMP + diphosphate = guanine + 5-phospho-alpha-D-ribose 1-diphosphate [RHEA:25424]
  IMP + diphosphate = hypoxanthine + 5-phospho-alpha-D-ribose 1-diphosphate [RHEA:17973]
  XMP + diphosphate = xanthine + 5-phospho-alpha-D-ribose 1-diphosphate [RHEA:10800]
